Pathway: Fluorobenzoate degradation - Burkholderia cenocepacia H111
KEGG pathway bceo00364
Organism: Burkholderia cenocepacia H111 (Prokaryotes > Bacteria > Betaproteobacteria > Burkholderia)
The steps and any description are KEGG's general ones. This genome's genes are matched to them by orthology.
Class: Metabolism > Xenobiotics biodegradation and metabolism

Reactions
  2-Bromomaleylacetate => 2-Maleylacetate. 2-Bromomaleylacetate + NADH + H+ <=> 2-Maleylacetate + NAD+ + Bromide (R07781, EC 1.3.1.32). Catalysed by maleylacetate reductase: tftE (I35_1235), I35_4367, I35_4733.
  2-Fluorobenzoate => 2-Fluorocyclohexadiene-cis,cis-1,2-diol-1-carboxylate. 2-Fluorobenzoate + NADH + H+ + Oxygen <=> 2-Fluorocyclohexadiene-cis,cis-1,2-diol-1-carboxylate + NAD+ (R08100, EC 1.14.12.10). Catalysed by benzoate/toluate 1,2-dioxygenase subunit alpha: benA (I35_7540); benzoate/toluate 1,2-dioxygenase subunit beta: benB (I35_7539); benzoate/toluate 1,2-dioxygenase reductase component: benC (I35_7538).
  2-Fluorobenzoate => 6-Fluorocyclohexadiene-cis,cis-1,2-diol-1-carboxylate. 2-Fluorobenzoate + NADH + H+ + Oxygen <=> 6-Fluorocyclohexadiene-cis,cis-1,2-diol-1-carboxylate + NAD+ (R08101, EC 1.14.12.10). Catalysed by benzoate/toluate 1,2-dioxygenase subunit alpha: benA; benzoate/toluate 1,2-dioxygenase subunit beta: benB; benzoate/toluate 1,2-dioxygenase reductase component: benC.
  3-Fluorocatechol => 2-Fluoro-cis,cis-muconate. 3-Fluorocatechol + Oxygen <=> 2-Fluoro-cis,cis-muconate (R08114, EC 1.13.11.1). Catalysed by catechol 1,2-dioxygenase: catA2 (I35_7541), catA1 (I35_4702).
  5-Fluoromuconolactone => 2-Maleylacetate. 5-Fluoromuconolactone + H2O <=> 2-Maleylacetate + Hydrofluoric acid (R08120, EC 3.1.1.45). Catalysed by carboxymethylenebutenolidase: I35_1684, I35_4824, I35_7886, I35_7334, I35_0156, I35_6009.
  4-Fluorocatechol => 3-Fluoro-cis,cis-muconate. 4-Fluorocatechol + Oxygen <=> 3-Fluoro-cis,cis-muconate (R08115, EC 1.13.11.1). Catalysed by catechol 1,2-dioxygenase: catA2, catA1.
  3-Fluoro-cis,cis-muconate <=> 4-Fluoromuconolactone (R08116, EC 5.5.1.1). Catalysed by muconate cycloisomerase: catB1 (I35_4703), catB2 (I35_7542).
  4-Fluoromuconolactone => 2-Maleylacetate. 4-Fluoromuconolactone + H2O <=> 2-Maleylacetate + Hydrofluoric acid (R08121, EC 3.1.1.45). Catalysed by carboxymethylenebutenolidase: I35_1684, I35_4824, I35_7886, I35_7334, I35_0156, I35_6009.
  3-Fluorobenzoate => 3-Fluorocyclohexadiene-cis,cis-1,2-diol-1-carboxylate. 3-Fluorobenzoate + NADH + Oxygen + H+ <=> 3-Fluorocyclohexadiene-cis,cis-1,2-diol-1-carboxylate + NAD+ (R08108, EC 1.14.12.10). Catalysed by benzoate/toluate 1,2-dioxygenase subunit alpha: benA; benzoate/toluate 1,2-dioxygenase subunit beta: benB; benzoate/toluate 1,2-dioxygenase reductase component: benC.
  3-Fluorocyclohexadiene-cis,cis-1,2-diol-1-carboxylate => 3-Fluorocatechol. 3-Fluorocyclohexadiene-cis,cis-1,2-diol-1-carboxylate + NAD+ <=> 3-Fluorocatechol + NADH + CO2 + H+ (R08111, EC 1.3.1.25). Catalysed by dihydroxycyclohexadiene carboxylate dehydrogenase: I35_7537.
  3-Fluorobenzoate => 5-Fluorocyclohexadiene-cis,cis-1,2-diol-1-carboxylate. 3-Fluorobenzoate + NADH + H+ + Oxygen <=> 5-Fluorocyclohexadiene-cis,cis-1,2-diol-1-carboxylate + NAD+ (R08109, EC 1.14.12.10). Catalysed by benzoate/toluate 1,2-dioxygenase subunit alpha: benA; benzoate/toluate 1,2-dioxygenase subunit beta: benB; benzoate/toluate 1,2-dioxygenase reductase component: benC.
  5-Fluorocyclohexadiene-cis,cis-1,2-diol-1-carboxylate => 4-Fluorocatechol. 5-Fluorocyclohexadiene-cis,cis-1,2-diol-1-carboxylate + NAD+ <=> 4-Fluorocatechol + NADH + CO2 + H+ (R08112, EC 1.3.1.25). Catalysed by dihydroxycyclohexadiene carboxylate dehydrogenase: I35_7537.
  4-Fluorobenzoate => 4-Fluorocyclohexadiene-cis,cis-1,2-diol-1-carboxylate. 4-Fluorobenzoate + NADH + H+ + Oxygen <=> 4-Fluorocyclohexadiene-cis,cis-1,2-diol-1-carboxylate + NAD+ (R08110, EC 1.14.12.10). Catalysed by benzoate/toluate 1,2-dioxygenase subunit alpha: benA; benzoate/toluate 1,2-dioxygenase subunit beta: benB; benzoate/toluate 1,2-dioxygenase reductase component: benC.
  4-Fluorocyclohexadiene-cis,cis-1,2-diol-1-carboxylate => 4-Fluorocatechol. 4-Fluorocyclohexadiene-cis,cis-1,2-diol-1-carboxylate + NAD+ <=> 4-Fluorocatechol + NADH + CO2 + H+ (R08113, EC 1.3.1.25). Catalysed by dihydroxycyclohexadiene carboxylate dehydrogenase: I35_7537.
